RNA biosynthesis > DNA-dependent RNA polymerase (Pol) complexes > Pol IV catalytic components > subunit 1
Trochodendron aralioides, MapMan bin assignment (PLAZA 5.0)

Identifier: 15.1.4.1
Parent bin: RNA biosynthesis > DNA-dependent RNA polymerase (Pol) complexes > Pol IV catalytic components

Genes assigned to this bin (1):
- TAR636G0238
